Carbohydrate-active enzymes of one genome, by CAZy family (locus or protein name [GenBank protein]).
Glycoside Hydrolases (GH) in 25 proteins; GlycosylTransferases (GT) in 15 proteins; Polysaccharide Lyases (PL) in 7 proteins; Carbohydrate Esterases (CE) in 2 proteins; Carbohydrate-Binding Modules (CBM) in 3 proteins

GH1
  SPs1651 [BAC64746.1]
  SPs0852 [BAC63947.1]
  SPs0568 [BAC63663.1]
  SPs1450 [BAC64545.1]
GH2
  SPs0576 [BAC63671.1]
GH13
  SPs1697 [BAC64792.1]
  SPs1782 [BAC64877.1]
GH18
  SPs0299 [BAC63394.1]
GH23
  SPs1004 [BAC64099.1]
GH25
  SPs1430 [BAC64525.1]
GH32
  SPs0297 [BAC63392.1]
GH38
  SPs0564 [BAC63659.1]
GH73
  SPs0933 (phage associated) [BAC64028.1]
  SPs1273 [BAC64368.1]
  SPs0654 [BAC63749.1]
  SPs1272 [BAC64367.1]
  SPs0332 [BAC63427.1]
  ORF [BAC63645.1]
GH77
  SPs0873 [BAC63968.1]
GH84
  SPs0567 [BAC63662.1]
GH125
  ORF [BAC63660.1]
GH170
  ORF [BAC63948.1]
GHnc
  ORF [BAC63864.1]
  ORF [BAC64934.1]
GT2
  SPs1495 [BAC64590.1]
  SPs1847 [BAC64942.1]
  SPs1325 (fragment) [BAC64420.1]
  SPs1331 [BAC64426.1]
  SPs1328 [BAC64423.1]
GT4
  SPs1490 [BAC64585.1]
  SPs1489 [BAC64584.1]
  SPs1332 [BAC64427.1]
GT28
  SPs0687 [BAC63782.1]
GT35
  SPs0874 [BAC63969.1]
GT51
  SPs1756 [BAC64851.1]
  SPs0075 [BAC63170.1]
  SPs0472 [BAC63567.1]
GT81
  SPs1469 [BAC64564.1]
GT119
  ORF [BAC64519.1]
PL8
  SPs1188 (fragment) [BAC64283.1]
PL12
  SPs1413 [BAC64508.1]
PL16
  SPs0763 [BAC63858.1]
  SPs0927 [BAC64022.1]
  SPs0447 [BAC63542.1]
  SPs1127 (fragment) [BAC64222.1]
  SPs0648 [BAC63743.1]
CE4
  SPs0816 [BAC63911.1]
CE9
  SPs0392 [BAC63487.1]
CBM41+CBM41+CBM48+GH13
  SPs1696 [BAC64791.1]
CBM50
  ORF [BAC64621.1]

The entry described above is Streptococcus pyogenes SSI-1.